PI3K-Akt signaling pathway - Enhydra lutris kenyoni (northern sea otter)
KEGG pathway elk04151
Organism: Enhydra lutris kenyoni (northern sea otter) (Eukaryotes > Animals > Mammals > Carnivora)
Derived from the reference map by orthology, which does not show that the pathway is active here.
Class: Environmental Information Processing > Signal transduction

The phosphatidylinositol 3' -kinase(PI3K)-Akt signaling pathway is activated by many types of cellular stimuli or toxic insults and regulates fundamental cellular functions such as transcription, translation, proliferation, growth, and survival. The binding of growth factors to their receptor tyrosine kinase (RTK) or G protein-coupled receptors (GPCR) stimulates class Ia and Ib PI3K isoforms, respectively. PI3K catalyzes the production of phosphatidylinositol-3,4,5-triphosphate (PIP3) at the cell membrane. PIP3 in turn serves as a second messenger that helps to activate Akt. Once active, Akt can control key cellular processes by phosphorylating substrates involved in apoptosis, protein synthesis, metabolism, and cell cycle.

[Interactions and regulation (reference wiring, genes placed by orthology)]
- 111161896 [STK11] activates 111143318 [PRKAA]/111141175 [PRKAA].
- 111143318 [PRKAA]/111141175 [PRKAA] activates the complex of 111156259 [TSC2] + 111145731 [TSC1].
- The complex of 111156259 [TSC2] + 111145731 [TSC1] inhibits 111154404 [RHEB].
- 111154404 [RHEB] activates the complex of 111160429 [RAPTOR] + 111154883 [MTOR] + MLST8.
- The complex of 111160429 [RAPTOR] + 111154883 [MTOR] + MLST8 inhibits 111144538 [EIF4EBP1] by phosphorylation.
- 111144538 [EIF4EBP1] inhibits 111146502 [EIF4E] group (111146502 [EIF4E], 111146503 [EIF4E], 111157179 [EIF4E], 111150366 [EIF4E], 111141077 [EIF4E]).
- AMP activates 111143318 [PRKAA]/111141175 [PRKAA].
- 111145063 [DDIT4] indirectly activates the complex of 111156259 [TSC2] + 111145731 [TSC1].
- 111154883 [MTOR] activates 111149588 [RPS6KB]/111151757 [RPS6KB] by phosphorylation.
- 111149588 [RPS6KB]/111151757 [RPS6KB] activates 111157728 [EIF4B] and RPS6/111148822 [RP-S6e] by phosphorylation.
- BDNF group (BDNF, IGF2, FLT3LG, VEGFA, 111156359 [EGF], 111148116 [TGFA], 111149369 [EREG], 111149348 [AREG], 111156955 [FGF1], 111156005 [FGF2], 111141219 [FGF], 111144621 [FGF], 111159982 [FGF], 111157192 [FGF], 111159837 [FGF], 111160943 [FGF], 111145249 [FGF], 111149486 [FGF], 111150307 [FGF], 111159933 [FGF], 111149253 [FGF], 111141115 [FGF], 111161630 [FGF], 111149408 [FGF19], 111160539 [FGF21], 111159771 [FGF23], 111143419 [NGFB], 111143447 [NGFB], 111159818 [NTF3], 111160824 [NTF4], 111150279 [INS], 111142293 [IGF1], 111142036 [IGF1], 111145884 [PDGFA], 111157534 [PDGFB], 111155335 [PDGFC_D], 111153783 [PDGFC_D], 111143313 [CSF1], 111142191 [KITLG], 111149705 [VEGFB], 111148570 [PGF], 111157184 [VEGFC_D], 111144527 [VEGFC_D], 111155271 [HGF], 111146656 [ANGPT1], 111144573 [ANGPT2], 111141561 [ANGPT4], 111161900 [EFNA], 111139033 [EFNA], 111139068 [EFNA], 111148415 [EFNA], 111138977 [EFNA], 111141293 [GDNF], 111161633 [NRTN], 111142769 [ARTN], 111161809 [PSPN]) activates KIT group (KIT, FLT3, FLT1, FLT4, 111157042 [EGFR], 111151268 [ERBB2], 111160180 [ERBB3], 111138855 [ERBB4], 111144420 [FGFR1], 111145037 [FGFR2], 111144712 [FGFR2], 111149137 [FGFR3], 111140867 [FGFR4], 111151744 [NGFR], 111138872 [NTRK1], 111153613 [NTRK2], 111161798 [INSR], 111152643 [IGF1R], 111148924 [PDGFRA], 111140848 [PDGFRB], 111140850 [CSF1R], 111149192 [KDR], 111151956 [MET], 111159847 [TEK], 111154665 [EPHA2], 111145007 [RET]).
- KIT group activates 111160411 [GRB2] and 111143995 [IRS1].
- 111160411 [GRB2] activates 111158354 [SOS]/111160889 [SOS].
- 111158354 [SOS]/111160889 [SOS] activates 111140316 [HRAS]/111159984 [KRAS]/111143238 [NRAS].
- 111140316 [HRAS]/111159984 [KRAS]/111143238 [NRAS] activates 111144322 [RAF1] and 111155003 [PIK3CA_B_D] group (111155003 [PIK3CA_B_D], 111147545 [PIK3CA_B_D], 111154641 [PIK3CA_B_D], 111143470 [PIK3R1_2_3], 111155224 [PIK3R1_2_3], 111143790 [PIK3R1_2_3]).
- 111144322 [RAF1] activates 111153158 [MAP2K1]/111161815 [MAP2K2] by phosphorylation.
- 111153158 [MAP2K1]/111161815 [MAP2K2] activates 111162236 [ERK]/111142759 [ERK] by phosphorylation.
- 111155003 [PIK3CA_B_D] group activates Phosphatidylinositol-3,4,5-trisphosphate.
- Phosphatidylinositol-3,4,5-trisphosphate activates 111156293 [PDPK1] and 111161374 [AKT]/111148765 [AKT]/111150885 [AKT].
- 111156293 [PDPK1] activates 111149588 [RPS6KB]/111151757 [RPS6KB], 111158087 [PRKCA], 111162406 [PKN1]/111143223 [PKN2]/111146126 [PKN3], SGK2/111147659 [SGK1]/111155378 [SGK3] and 111161374 [AKT]/111148765 [AKT]/111150885 [AKT] by phosphorylation.
- 111161374 [AKT]/111148765 [AKT]/111150885 [AKT] activates NOS3, 111147575 [CREB1] group (111147575 [CREB1], 111142901 [ATF2], 111157635 [ATF4], 111151973 [CREB3], 111146280 [CREB3], 111150050 [CREB3], 111138943 [CREB3], 111161856 [CREB3], 111147321 [CREB5], 111152366 [ATF6B]), IKBKG/CHUK/111144397 [IKBKB] and 111142120 [MDM2] by phosphorylation.
- 111161374 [AKT]/111148765 [AKT]/111150885 [AKT] inhibits 111144322 [RAF1], 111149921 [GSK3B], 111147618 [CDKN1A], 111142072 [CDKN1B]/111142115 [CDKN1B], 111158279 [FOXO3], 111149975 [BAD], 111154673 [CASP9], the complex of 111156259 [TSC2] + 111145731 [TSC1] and NR4A1 by phosphorylation.
- 111161374 [AKT]/111148765 [AKT]/111150885 [AKT] is linked to BRCA1 (relation type not given).
- 111149921 [GSK3B] inhibits 111161347 [GYS]/111160708 [GYS], 111146783 [MYC] and 111149458 [CCND1] by phosphorylation.
- 111142072 [CDKN1B]/111142115 [CDKN1B] inhibits the complex of 111160135 [CDK2]/111160230 [CDK4]/111147246 [CDK6] + 111149458 [CCND1] group (111149458 [CCND1], 111159766 [CCND2], 111147855 [CCND3], 111161443 [CCNE], 111146791 [CCNE]).
- 111147618 [CDKN1A] inhibits the complex of 111160135 [CDK2]/111160230 [CDK4]/111147246 [CDK6] + 111149458 [CCND1] group.
- 111149975 [BAD] inhibits 111141775 [BCL2L1] and BCL2.
- 111158279 [FOXO3] induces expression of 111142072 [CDKN1B]/111142115 [CDKN1B], 111157436 [RBL2], 111160112 [pckA]/111141629 [pckA], G6PC1/111158028 [G6PC]/111145783 [G6PC], 111150819 [TNFSF6]/111150909 [TNFSF6] and 111158508 [BCL2L11].
- NR4A1 inhibits 111146039 [RXRA] and BCL2.
- IKBKG/CHUK/111144397 [IKBKB] indirectly activates 111153611 [NFKB1]/111149956 [RELA].
- 111153611 [NFKB1]/111149956 [RELA] induces expression of 111141775 [BCL2L1] and 111147604 [MYB].
- 111147575 [CREB1] group induces expression of BCL2 and 111161960 [MCL1]/111161961 [MCL1].
- 111142120 [MDM2] inhibits 111161133 [TP53].
- 111143995 [IRS1] activates 111155003 [PIK3CA_B_D] group.
- 111154734 [TLR2]/111146042 [TLR4] activates 111145636 [RAC1].
- 111145636 [RAC1] activates 111155003 [PIK3CA_B_D] group.
- PPP2R3A group (PPP2R3A, 111141024 [PPP2C], 111144543 [PPP2C], 111153735 [PPP2R1], 111160772 [PPP2R1], 111144887 [PPP2R2], 111156936 [PPP2R2], 111149174 [PPP2R2], 111154409 [PPP2R2], 111159912 [PPP2R3], 111157091 [PPP2R3], 111150668 [PPP2R5], 111149986 [PPP2R5], 111160383 [PPP2R5], 111147753 [PPP2R5], 111148624 [PPP2R5]) inhibits 111161374 [AKT]/111148765 [AKT]/111150885 [AKT] by dephosphorylation.
- IL2 group (IL2, 111158084 [GH], 111138630 [PRL], 111160020 [OSM], 111140799 [IL3], 111147365 [IL6], 111141099 [IL4], 111156814 [IL7], 111140482 [IFNA], 111159856 [IFNA], 111159858 [IFNA], 111159859 [IFNA], 111159861 [IFNA], 111159862 [IFNA], 111156578 [IFNA], 111156593 [IFNA], 111156594 [IFNA], 111156604 [IFNA], 111140592 [IFNA], 111156606 [IFNA], 111156609 [IFNA], 111140329 [IFNA], 111140335 [IFNA], 111140336 [IFNA], 111156577 [IFNB], 111145625 [EPO], 111151817 [CSF3]) activates the complex of 111140951 [GHR] group (111140951 [GHR], 111141177 [PRLR], 111141176 [OSMR], 111158621 [IL2RA], 111157559 [IL2RB], 111161041 [IL2RG], 111157156 [IL3RA], 111138952 [IL6R], 111162191 [IL4R], 111141253 [IL7R], 111155707 [IFNAR1], 111155645 [IFNAR2], 111162487 [EPOR], 111143352 [CSF3R]) + 111142881 [JAK1]/111153517 [JAK2]/111143876 [JAK3].
- The complex of 111162308 [CD19] + 111144693 [PIK3AP1] activates 111155003 [PIK3CA_B_D] group.
- 111153538 [SYK] activates 111162308 [CD19] by phosphorylation.
- 111142881 [JAK1]/111153517 [JAK2]/111143876 [JAK3] activates 111155003 [PIK3CA_B_D] group.
- 111162045 [THEM4] inhibits 111161374 [AKT]/111148765 [AKT]/111150885 [AKT].
- COMP group (COMP, IBSP, 111159823 [VWF], 111161597 [THBS1], 111158682 [THBS2S], 111148277 [THBS2S], 111139020 [THBS2S], 111150738 [LAMC1], 111155260 [LAMB1], 111142456 [LAMA1_2], 111147662 [LAMA1_2], 111143733 [FN1], 111151317 [COL1A], 111147195 [COL1A], 111157855 [COL2A], 111142203 [COL4A], 111146901 [COL4A], 111161271 [COL4A], 111161277 [COL4A], 111147037 [COL4A], 111143029 [COL4A], 111141881 [COL6A], 111154965 [COL6A], 111155113 [COL6A], 111155151 [COL6A], 111155778 [COL6A], 111155800 [COL6A], 111143302 [COL9A], 111141418 [COL9A], 111152338 [COL9A], 111142476 [LAMA3_5], 111141516 [LAMA3_5], 111158255 [LAMA4], 111144053 [LAMB2], 111162354 [LAMB3], 111155309 [LAMB4], 111150870 [LAMC2], 111145465 [LAMC3], 111145932 [LAMC3], 111151500 [CHAD], 111155225 [RELN], 111155535 [SPP1], 111151505 [VTN], 111150918 [TN], 111150683 [TN], 111146196 [TN], 111152238 [TN]) activates the complex of 111158126 [ITGA2B] group (111158126 [ITGA2B], 111140770 [ITGA1], 111141135 [ITGA2], 111151764 [ITGA3], 111160297 [ITGA4], 111157949 [ITGA5], 111144193 [ITGA6], 111155043 [ITGAV], 111160156 [ITGA7], 111155529 [ITGA8], 111159088 [ITGA9], 111162005 [ITGA10], 111153129 [ITGA11]) + 111155558 [ITGB1] group (111155558 [ITGB1], 111158107 [ITGB3], 111160262 [ITGB4], 111155029 [ITGB5], 111142308 [ITGB6], 111157851 [ITGB7], 111147337 [ITGB8]) + 111146744 [PTK2].
- 111146744 [PTK2] activates 111155003 [PIK3CA_B_D] group.
- 111144009 [AIP3]/111155266 [AIP1] activates 111144778 [PTEN].
- 111144778 [PTEN] inhibits Phosphatidylinositol-3,4,5-trisphosphate by dephosphorylation.
- The complex of 111147500 [HSP90A]/111148518 [HSP90A]/111142066 [HSP90B] + CDC37 activates 111161374 [AKT]/111148765 [AKT]/111150885 [AKT].
- 111138927 [CRTC2] activates 111161374 [AKT]/111148765 [AKT]/111150885 [AKT] by phosphorylation.
- 111154258 [PHLPP]/111152971 [PHLPP] inhibits 111161374 [AKT]/111148765 [AKT]/111150885 [AKT] by dephosphorylation.
- TCL1B/MTCP1 activates 111161374 [AKT]/111148765 [AKT]/111150885 [AKT].
- 111154124 [YWHAB_Q_Z] group (111154124 [YWHAB_Q_Z], 111141382 [YWHAB_Q_Z], 111146608 [YWHAB_Q_Z], 111151387 [YWHAE], 111160059 [YWHAG_H], 111146124 [YWHAG_H]) inhibits 111158279 [FOXO3] and 111149975 [BAD].
- The complex of GNB5 group (GNB5, GNG14, 111154601 [GNB1], 111145586 [GNB2], 111159773 [GNB3], 111148588 [GNB4], 111159618 [GNG2], 111149566 [GNG3], 111160502 [GNG4], 111143000 [GNG5], 111161718 [GNG7], 111160835 [GNG8], 111145828 [GNG10], 111147333 [GNG11], 111142967 [GNG12], 111156207 [GNG13], 111147281 [GNGT1], 111151818 [GNGT2]) + 111148319 [F2R] group (111148319 [F2R], 111150081 [CHRM1], 111152067 [CHRM2], 111145805 [LPAR1], 111144147 [LPAR2], 111143684 [LPAR3], 111160942 [LPAR4], 111159825 [LPAR5], 111146912 [LPAR6]) activates 111155215 [PIK3CG]/111161090 [PIK3R5_6]/111161150 [PIK3R5_6].
- 111155215 [PIK3CG]/111161090 [PIK3R5_6]/111161150 [PIK3R5_6] activates Phosphatidylinositol-3,4,5-trisphosphate.

[Genes]
- 111156359: pro-epidermal growth factor isoform X1 [K04357]
- 111148116: protransforming growth factor alpha [K08774]
- 111149369: proepiregulin [K09784]
- 111149348: amphiregulin [K09782]
- 111156955: fibroblast growth factor 1 isoform X1 [K18496]
- 111156005: LOW QUALITY PROTEIN: fibroblast growth factor 2 [K18497]
- 111141219: fibroblast growth factor 18 [K04358]
- 111144621: fibroblast growth factor 20 [K04358]
- 111159982: fibroblast growth factor 7 isoform X1 [K04358]
- 111157192: fibroblast growth factor 17 isoform X1 [K04358]
- 111159837: fibroblast growth factor 6 [K04358]
- 111160943: fibroblast growth factor 16 [K04358]
- 111145249: fibroblast growth factor 8 isoform X1 [K04358]
- 111149486: fibroblast growth factor 3 [K04358]
- 111150307: fibroblast growth factor 4 [K04358]
- 111159933: fibroblast growth factor 9 [K04358]
- 111149253: fibroblast growth factor 5 isoform X1 [K04358]
- 111141115: fibroblast growth factor 10 [K04358]
- 111161630: fibroblast growth factor 22 [K04358]
- 111149408: fibroblast growth factor 19 [K22603]
- 111160539: fibroblast growth factor 21 [K22429]
- 111159771: LOW QUALITY PROTEIN: fibroblast growth factor 23 [K22428]
- 111143419: beta-nerve growth factor [K02582]
- 111143447: beta-nerve growth factor [K02582]
- BDNF (111150176): LOW QUALITY PROTEIN: brain-derived neurotrophic factor [K04355]
- 111159818: neurotrophin-3 [K04356]
- 111160824: neurotrophin-4 [K12457]
- 111150279: insulin [K04526]
- 111142293: insulin-like growth factor I [K05459]
- 111142036: insulin-like growth factor I isoform X1 [K05459]
- IGF2 (111150034): insulin-like growth factor II isoform X1 [K13769]
- 111145884: platelet-derived growth factor subunit A isoform X1 [K04359]
- 111157534: platelet-derived growth factor subunit B isoform X1 [K17386]
- 111155335: platelet-derived growth factor C [K05450]
- 111153783: platelet-derived growth factor D isoform X1 [K05450]
- 111143313: macrophage colony-stimulating factor 1 isoform X1 [K05453]
- 111142191: kit ligand [K05461]
- FLT3LG (111160696): fms-related tyrosine kinase 3 ligand isoform X1 [K05454]
- VEGFA (111147726): vascular endothelial growth factor A [K05448]
- 111149705: vascular endothelial growth factor B isoform X1 [K16858]
- 111148570: placenta growth factor isoform X1 [K16859]
- 111157184: vascular endothelial growth factor D [K05449]
- 111144527: vascular endothelial growth factor C [K05449]
- 111155271: hepatocyte growth factor isoform X1 [K05460]
- 111146656: angiopoietin-1 isoform X1 [K05465]
- 111144573: angiopoietin-2 isoform X1 [K05466]
- 111141561: angiopoietin-4 isoform X1 [K05467]
- 111161900: ephrin-A2 [K05462]
- 111139033: ephrin-A3 [K05462]
- 111139068: ephrin-A4 isoform X1 [K05462]
- 111148415: ephrin-A5 isoform X1 [K05462]
- 111138977: ephrin-A1 isoform X1 [K05462]
- 111141293: glial cell line-derived neurotrophic factor isoform X1 [K05452]
- 111161633: neurturin [K25414]
- 111142769: artemin [K25415]
- 111161809: persephin [K25416]
- 111157042: epidermal growth factor receptor isoform X1 [K04361; EC 2.7.10.1]
- 111151268: receptor tyrosine-protein kinase erbB-2 isoform X1 [K05083; EC 2.7.10.1]
- 111160180: receptor tyrosine-protein kinase erbB-3 [K05084; EC 2.7.10.1]
- 111138855: receptor tyrosine-protein kinase erbB-4 [K05085; EC 2.7.10.1]
- 111144420: fibroblast growth factor receptor 1 isoform X1 [K04362; EC 2.7.10.1]
- 111145037: fibroblast growth factor receptor 2-like [K05093; EC 2.7.10.1]
- 111144712: fibroblast growth factor receptor 2 isoform X1 [K05093; EC 2.7.10.1]
- 111149137: fibroblast growth factor receptor 3 isoform X1 [K05094; EC 2.7.10.1]
- 111140867: fibroblast growth factor receptor 4 isoform X1 [K05095; EC 2.7.10.1]
- 111151744: tumor necrosis factor receptor superfamily member 16 [K02583]
- 111138872: high affinity nerve growth factor receptor isoform X1 [K03176; EC 2.7.10.1]
- 111153613: BDNF/NT-3 growth factors receptor isoform X1 [K04360; EC 2.7.10.1]
- 111161798: insulin receptor isoform X1 [K04527; EC 2.7.10.1]
- 111152643: insulin-like growth factor 1 receptor [K05087; EC 2.7.10.1]
- 111148924: platelet-derived growth factor receptor alpha isoform X1 [K04363; EC 2.7.10.1]
- 111140848: platelet-derived growth factor receptor beta isoform X1 [K05089; EC 2.7.10.1]
- 111140850: LOW QUALITY PROTEIN: macrophage colony-stimulating factor 1 receptor [K05090; EC 2.7.10.1]
- KIT (111148912): mast/stem cell growth factor receptor Kit isoform X1 [K05091; EC 2.7.10.1]
- FLT3 (111158528): receptor-type tyrosine-protein kinase FLT3 isoform X1 [K05092; EC 2.7.10.1]
- FLT1 (111158583): vascular endothelial growth factor receptor 1 [K05096; EC 2.7.10.1]
- FLT4 (111158898): vascular endothelial growth factor receptor 3 isoform X1 [K05097; EC 2.7.10.1]
- 111149192: vascular endothelial growth factor receptor 2 [K05098; EC 2.7.10.1]
- 111151956: hepatocyte growth factor receptor [K05099; EC 2.7.10.1]
- 111159847: angiopoietin-1 receptor [K05121; EC 2.7.10.1]
- 111154665: LOW QUALITY PROTEIN: ephrin type-A receptor 2 [K05103; EC 2.7.10.1]
- 111145007: proto-oncogene tyrosine-protein kinase receptor Ret [K05126; EC 2.7.10.1]
- 111160411: growth factor receptor-bound protein 2 [K04364]
- 111158354: son of sevenless [K03099]
- 111160889: son of sevenless [K03099]
- 111140316: GTPase HRas isoform X1 [K02833]
- 111159984: GTPase KRas isoform X1 [K07827]
- 111143238: GTPase NRas [K07828]
- 111144322: RAF proto-oncogene serine/threonine-protein kinase isoform X1 [K04366; EC 2.7.11.1]
- 111153158: dual specificity mitogen-activated protein kinase kinase 1 [K04368; EC 2.7.12.2]
- 111161815: dual specificity mitogen-activated protein kinase kinase 2 [K04369; EC 2.7.12.2]
- 111162236: LOW QUALITY PROTEIN: mitogen-activated protein kinase 3 [K04371; EC 2.7.11.24]
- 111142759: mitogen-activated protein kinase 1 [K04371; EC 2.7.11.24]
- 111143995: insulin receptor substrate 1 [K16172]
- 111154734: toll-like receptor 2 [K10159]
- 111146042: toll-like receptor 4 [K10160]
- 111145636: ras-related C3 botulinum toxin substrate 1 isoform X1 [K04392]
- 111153538: tyrosine-protein kinase SYK isoform X1 [K05855; EC 2.7.10.2]
- 111162308: B-lymphocyte antigen CD19 [K06465]
- 111144693: phosphoinositide 3-kinase adapter protein 1 [K12230]
- 111158084: somatotropin isoform X1 [K05438]
- 111138630: prolactin isoform X1 [K05439]
- 111160020: oncostatin-M [K05418]
- IL2 (111154869): interleukin-2 [K05429]
- 111140799: interleukin-3-like [K04736]
- 111147365: interleukin-6 isoform X1 [K05405]
- 111141099: interleukin-4 [K05430]
- 111156814: interleukin-7 isoform X1 [K05431]
- 111140482: interferon alpha-1/2-like [K05414]
- 111159856: interferon alpha-1/2-like [K05414]
- 111159858: interferon alpha-1/2-like [K05414]
- 111159859: interferon alpha-1/2-like [K05414]
- 111159861: interferon alpha-1/2-like [K05414]
- 111159862: interferon alpha-1/2-like [K05414]
- 111156578: interferon alpha-2-like [K05414]
- 111156593: interferon alpha-1/2-like [K05414]
- 111156594: interferon alpha-1/2-like [K05414]
- 111156604: interferon alpha-like [K05414]
- 111140592: interferon alpha-1/2-like [K05414]
- 111156606: interferon alpha-1/2-like [K05414]
- 111156609: interferon alpha-1/2-like [K05414]
- 111140329: interferon alpha-1/2-like [K05414]
- 111140335: interferon alpha-1/2-like [K05414]
- 111140336: interferon alpha-1/2-like [K05414]
- 111156577: interferon beta [K05415]
- 111145625: erythropoietin [K05437]
- 111151817: granulocyte colony-stimulating factor [K05423]
- 111140951: growth hormone receptor [K05080]
- 111141177: prolactin receptor [K05081]
- 111141176: oncostatin M receptor [K05057]
- 111158621: interleukin 2 receptor alpha [K05068]
- 111157559: interleukin 2 receptor beta [K05069]
- 111161041: interleukin 2 receptor gamma [K05070]
- 111157156: interleukin 3 receptor alpha [K04737]
- 111138952: interleukin 6 receptor [K05055]
- 111162191: interleukin 4 receptor [K05071]
- 111141253: interleukin 7 receptor [K05072]
- 111155707: interferon receptor 1 [K05130]
- 111155645: interferon receptor 2 [K05131]
- 111162487: erythropoietin receptor [K05079]
- 111143352: granulocyte colony-stimulating factor receptor [K05061]
- 111142881: tyrosine-protein kinase JAK1 [K11217; EC 2.7.10.2]
- 111153517: tyrosine-protein kinase JAK2 [K04447; EC 2.7.10.2]
- 111143876: tyrosine-protein kinase JAK3 isoform X1 [K11218; EC 2.7.10.2]
- 111151317: collagen type I alpha [K06236]
- 111147195: collagen type I alpha [K06236]
- 111157855: collagen type II alpha [K19719]
- 111142203: collagen alpha-3(IV) chain [K06237]
- 111146901: collagen alpha-1(IV) chain [K06237]
- 111161271: collagen alpha-5(IV) chain [K06237]
- 111161277: collagen alpha-6(IV) chain [K06237]
- 111147037: collagen alpha-2(IV) chain [K06237]
- 111143029: collagen alpha-4(IV) chain [K06237]
- 111141881: collagen alpha-3(VI) chain isoform X1 [K06238]
- 111154965: collagen alpha-4(VI) chain-like [K06238]
- 111155113: collagen alpha-5(VI) chain [K06238]
- 111155151: collagen alpha-6(VI) chain [K06238]
- 111155778: collagen alpha-2(VI) chain isoform X1 [K06238]
- 111155800: collagen alpha-1(VI) chain [K06238]
- 111143302: collagen type IX alpha [K08131]
- 111141418: collagen type IX alpha [K08131]
- 111152338: collagen type IX alpha [K08131]
- 111142456: laminin, alpha 1/2 [K05637]
- 111147662: laminin, alpha 1/2 [K05637]
- 111142476: laminin, alpha 3/5 [K06240]
- 111141516: laminin, alpha 3/5 [K06240]
- 111158255: laminin, alpha 4 [K06241]
- 111155260: laminin, beta 1 [K05636]
- 111144053: laminin, beta 2 [K06243]
- 111162354: laminin, beta 3 [K06244]
- 111155309: laminin, beta 4 [K06245]
- 111150738: laminin, gamma 1 [K05635]
- 111150870: laminin, gamma 2 [K06246]
- 111145465: laminin, gamma 3 [K06247]
- 111145932: laminin, gamma 3 [K06247]
- 111151500: chondroadherin [K06248]
- 111155225: reelin [K06249; EC 3.4.21.-]
- 111161597: thrombospondin 1 [K16857]
- 111158682: thrombospondin-2 [K04659]
- 111148277: LOW QUALITY PROTEIN: thrombospondin-4 [K04659]
- 111139020: LOW QUALITY PROTEIN: thrombospondin-3 [K04659]
- COMP (111144008): cartilage oligomeric matrix protein [K04659]
- 111143733: fibronectin isoform X1 [K05717]
- 111155535: secreted phosphoprotein 1 [K06250]
- 111151505: vitronectin [K06251]
- 111150918: tenascin [K06252]
- 111150683: tenascin [K06252]
- 111146196: tenascin [K06252]
- 111152238: tenascin [K06252]
- 111159823: von Willebrand factor isoform X1 [K03900]
- IBSP (111157488): integrin binding sialoprotein [K06253]
- 111140770: integrin alpha-1 [K06480]
- 111141135: integrin alpha-2 [K06481]
- 111158126: integrin alpha-IIb isoform X1 [K06476]
- 111151764: integrin alpha-3 [K06482]
- 111160297: integrin alpha-4 isoform X1 [K06483]
- 111157949: integrin alpha-5 isoform X1 [K06484]
- 111144193: integrin alpha-6 isoform X1 [K06485]
- 111160156: integrin alpha-7 isoform X1 [K06583]
- 111155529: integrin alpha 8 [K06584]
- 111159088: integrin alpha 9 [K06585]
- 111162005: integrin alpha 10 [K06586]
- 111153129: integrin alpha 11 [K06587]
- 111155043: integrin alpha-V isoform X1 [K06487]
- 111155558: integrin beta-1 isoform X1 [K05719]
- 111158107: integrin beta-3 [K06493]
- 111160262: integrin beta-4 [K06525]
- 111155029: integrin beta 5 [K06588]
- 111142308: integrin beta-6 isoform X1 [K06589]
- 111157851: integrin beta-7 [K06590]
- 111147337: integrin beta-8 [K06591]
- 111146744: focal adhesion kinase 1 isoform X1 [K05725; EC 2.7.10.2]
- 111155003: LOW QUALITY PROTEIN: phosphatidylinositol 4,5-bisphosphate 3-kinase catalytic subunit beta isoform [K00922; EC 2.7.1.153]
- 111147545: phosphatidylinositol 4,5-bisphosphate 3-kinase catalytic subunit alpha isoform [K00922; EC 2.7.1.153]
- 111154641: phosphatidylinositol 4,5-bisphosphate 3-kinase catalytic subunit delta isoform isoform X1 [K00922; EC 2.7.1.153]
- 111143470: phosphoinositide-3-kinase regulatory subunit alpha/beta/delta [K02649]
- 111155224: phosphoinositide-3-kinase regulatory subunit alpha/beta/delta [K02649]
- 111143790: phosphoinositide-3-kinase regulatory subunit alpha/beta/delta [K02649]
- 111148319: coagulation factor II (thrombin) receptor [K03914]
- 111150081: muscarinic acetylcholine receptor M1 [K04129]
- 111152067: muscarinic acetylcholine receptor M2 [K04130]
- 111145805: lysophosphatidic acid receptor 1 [K04289]
- 111144147: lysophosphatidic acid receptor 2 [K04291]
- 111143684: lysophosphatidic acid receptor 3 [K04294]
- 111160942: lysophosphatidic acid receptor 4 [K04275]
- 111159825: lysophosphatidic acid receptor 5 [K08390]
- 111146912: lysophosphatidic acid receptor 6 [K04273]
- 111154601: guanine nucleotide-binding protein G(I)/G(S)/G(T) subunit beta-1 [K04536]
- 111145586: guanine nucleotide-binding protein G(I)/G(S)/G(T) subunit beta-2 isoform X1 [K04537]
- 111159773: guanine nucleotide-binding protein G(I)/G(S)/G(T) subunit beta-3 [K07825]
- 111148588: guanine nucleotide-binding protein subunit beta-4 [K04538]
- GNB5 (111140421): guanine nucleotide-binding protein subunit beta-5 [K04539]
- 111159618: guanine nucleotide-binding protein G(I)/G(S)/G(O) subunit gamma-2 isoform X1 [K07826]
- 111149566: guanine nucleotide-binding protein G(I)/G(S)/G(O) subunit gamma-3 [K04540]
- 111160502: guanine nucleotide-binding protein G(I)/G(S)/G(O) subunit gamma-4 [K04541]
- 111143000: guanine nucleotide-binding protein G(I)/G(S)/G(O) subunit gamma-5 [K04542]
- 111161718: guanine nucleotide-binding protein G(I)/G(S)/G(O) subunit gamma-7 [K04543]
- 111160835: guanine nucleotide-binding protein G(I)/G(S)/G(O) subunit gamma-8 [K04544]
- 111145828: guanine nucleotide-binding protein G(I)/G(S)/G(O) subunit gamma-10 [K04545]
- 111147333: guanine nucleotide-binding protein G(I)/G(S)/G(O) subunit gamma-11 [K04546]
- GNG14 (111162432): uncharacterized LOC105372280 homolog [K04347]
- 111142967: guanine nucleotide-binding protein G(I)/G(S)/G(O) subunit gamma-12 [K04347]
- 111156207: guanine nucleotide-binding protein G(I)/G(S)/G(O) subunit gamma-13 [K04547]
- 111147281: guanine nucleotide-binding protein G(T) subunit gamma-T1 [K04548]
- 111151818: guanine nucleotide-binding protein G(I)/G(S)/G(O) subunit gamma-T2 [K04549]
- 111155215: phosphatidylinositol 4,5-bisphosphate 3-kinase catalytic subunit gamma isoform [K21289; EC 2.7.1.153]
- 111161090: phosphoinositide 3-kinase regulatory subunit 6 [K21290]
- 111161150: phosphoinositide 3-kinase regulatory subunit 5 [K21290]
- 111156293: 3-phosphoinositide-dependent protein kinase 1 isoform X1 [K06276; EC 2.7.11.1]
- 111161896: serine/threonine-protein kinase STK11 isoform X1 [K07298; EC 2.7.11.1]
- 111143318: 5'-AMP-activated protein kinase catalytic subunit alpha-2 [K07198; EC 2.7.11.31]
- 111141175: 5'-AMP-activated protein kinase catalytic subunit alpha-1 isoform X1 [K07198; EC 2.7.11.31]
- 111145063: DNA damage-inducible transcript 4 protein [K08270]
- 111145731: tuberous sclerosis 1 [K07206]
- 111156259: tuberous sclerosis 2 [K07207]
- 111154404: GTP-binding protein Rheb [K07208]
- MLST8 (111156180): target of rapamycin complex subunit LST8 isoform X1 [K08266]
- 111154883: serine/threonine-protein kinase mTOR [K07203; EC 2.7.11.1]
- 111160429: regulatory associated protein of mTOR [K07204]
- 111144538: eukaryotic translation initiation factor 4E binding protein 1 [K07205]
- 111146502: translation initiation factor 4E [K03259]
- 111146503: translation initiation factor 4E [K03259]
- 111157179: translation initiation factor 4E [K03259]
- 111150366: translation initiation factor 4E [K03259]
- 111141077: translation initiation factor 4E [K03259]
- 111149588: ribosomal protein S6 kinase beta-2 isoform X1 [K04688; EC 2.7.11.1]
- 111151757: ribosomal protein S6 kinase beta-1 isoform X1 [K04688; EC 2.7.11.1]
- 111157728: eukaryotic translation initiation factor 4B isoform X1 [K03258]
- RPS6 (111156567): 40S ribosomal protein S6 [K02991]
- 111148822: LOW QUALITY PROTEIN: 40S ribosomal protein S6-like [K02991]
- 111158087: protein kinase C alpha type isoform X1 [K02677; EC 2.7.11.13]
- 111162406: serine/threonine-protein kinase N1 isoform X1 [K06071; EC 2.7.11.13]
- 111143223: serine/threonine-protein kinase N2 isoform X1 [K23691; EC 2.7.11.13]
- 111146126: serine/threonine-protein kinase N3 isoform X1 [K23692; EC 2.7.11.13]
- 111147659: serine/threonine-protein kinase Sgk1 isoform X1 [K13302; EC 2.7.11.1]
- SGK2 (111141638): serine/threonine-protein kinase Sgk2 [K13303; EC 2.7.11.1]
- 111155378: serine/threonine-protein kinase Sgk3 isoform X1 [K13304; EC 2.7.11.1]
- 111161374: RAC-beta serine/threonine-protein kinase [K04456; EC 2.7.11.1]
- 111148765: RAC-alpha serine/threonine-protein kinase isoform X1 [K04456; EC 2.7.11.1]
- 111150885: RAC-gamma serine/threonine-protein kinase isoform X1 [K04456; EC 2.7.11.1]
- 111144009: atrophin-1 interacting protein 3 (BAI1-associated protein 1) [K05631]
- 111155266: LOW QUALITY PROTEIN: membrane-associated guanylate kinase, WW and PDZ domain-containing protein 2 [K05629]
- 111144778: phosphatidylinositol 3,4,5-trisphosphate 3-phosphatase and dual-specificity protein phosphatase PTEN [K01110; EC 3.1.3.16, 3.1.3.48, 3.1.3.67]
- 111162045: acyl-coenzyme A thioesterase THEM4 isoform X1 [K16339; EC 3.1.2.2]
- 111141024: serine/threonine-protein phosphatase 2A catalytic subunit alpha isoform [K04382; EC 3.1.3.16]
- 111144543: serine/threonine-protein phosphatase 2A catalytic subunit beta isoform [K04382; EC 3.1.3.16]
- 111153735: serine/threonine-protein phosphatase 2A 65 kDa regulatory subunit A beta isoform isoform X1 [K03456]
- 111160772: serine/threonine-protein phosphatase 2A 65 kDa regulatory subunit A alpha isoform isoform X1 [K03456]
- 111144887: serine/threonine-protein phosphatase 2A 55 kDa regulatory subunit B delta isoform [K04354]
- 111156936: serine/threonine-protein phosphatase 2A 55 kDa regulatory subunit B beta isoform isoform X1 [K04354]
- 111149174: protein phosphatase 2, regulatory subunit B, gamma [K04354]
- 111154409: serine/threonine-protein phosphatase 2A 55 kDa regulatory subunit B alpha isoform isoform X1 [K04354]
- 111159912: serine/threonine-protein phosphatase 2A regulatory subunit B'' subunit gamma isoform X1 [K11583]
- PPP2R3A (111155025): serine/threonine-protein phosphatase 2A regulatory subunit B'' subunit alpha isoform X1 [K11583]
- 111157091: serine/threonine-protein phosphatase 2A regulatory subunit B'' subunit beta [K11583]
- 111150668: serine/threonine-protein phosphatase 2A 56 kDa regulatory subunit alpha isoform [K11584]
- 111149986: serine/threonine-protein phosphatase 2A 56 kDa regulatory subunit beta isoform isoform X1 [K11584]
- 111160383: serine/threonine-protein phosphatase 2A 56 kDa regulatory subunit epsilon isoform isoform X1 [K11584]
- 111147753: serine/threonine-protein phosphatase 2A 56 kDa regulatory subunit delta isoform isoform X1 [K11584]
- 111148624: serine/threonine-protein phosphatase 2A 56 kDa regulatory subunit gamma isoform isoform X1 [K11584]
- 111147500: heat shock protein HSP 90-beta [K04079]
- 111148518: heat shock protein HSP 90-alpha [K04079]
- 111142066: endoplasmin isoform X1 [K09487]
- CDC37 (111162447): hsp90 co-chaperone Cdc37 [K09554]
- 111138927: CREB-regulated transcription coactivator 2 [K16333]
- 111154258: PH domain leucine-rich repeat-containing protein phosphatase 1 [K16340; EC 3.1.3.16]
- 111152971: PH domain leucine-rich repeat-containing protein phosphatase 2 isoform X1 [K16340; EC 3.1.3.16]
- TCL1B (111148747): T-cell leukemia/lymphoma protein 1B [K16836]
- MTCP1 (111139203): protein p13 MTCP-1 [K16837]
- NOS3 (111154402): nitric oxide synthase, endothelial isoform X1 [K13242; EC 1.14.13.39]
- BRCA1 (111151634): breast cancer type 1 susceptibility protein isoform X1 [K10605; EC 2.3.2.27]
- 111149921: glycogen synthase kinase-3 beta isoform X1 [K03083; EC 2.7.11.26]
- 111161347: glycogen [starch] synthase, liver [K00693; EC 2.4.1.11]
- 111160708: glycogen [starch] synthase, muscle isoform X1 [K00693; EC 2.4.1.11]
- 111160112: phosphoenolpyruvate carboxykinase [GTP], mitochondrial isoform X1 [K01596; EC 4.1.1.32]
- 111141629: phosphoenolpyruvate carboxykinase, cytosolic [GTP] [K01596; EC 4.1.1.32]
- 111158028: glucose-6-phosphatase 3 isoform X1 [K01084; EC 3.1.3.9]
- 111145783: glucose-6-phosphatase 2 isoform X1 [K01084; EC 3.1.3.9]
- G6PC1 (111151665): glucose-6-phosphatase isoform X1 [K01084; EC 3.1.3.9]
- 111146783: Myc proto-oncogene protein [K04377]
- 111149458: G1/S-specific cyclin-D1 [K04503]
- 111147618: cyclin-dependent kinase inhibitor 1A [K06625]
- 111142072: cyclin-dependent kinase inhibitor 1B [K06624]
- 111142115: cyclin-dependent kinase inhibitor 1B [K06624]
- 111160135: cyclin-dependent kinase 2 isoform X1 [K02206; EC 2.7.11.22]
- 111160230: cyclin-dependent kinase 4 [K02089; EC 2.7.11.22]
- 111147246: cyclin-dependent kinase 6 [K02091; EC 2.7.11.22]
- 111159766: G1/S-specific cyclin-D2 [K10151]
- 111147855: G1/S-specific cyclin-D3 [K10152]
- 111161443: G1/S-specific cyclin-E1 isoform X1 [K06626]
- 111146791: G1/S-specific cyclin-E2 [K06626]
- 111158279: forkhead box protein O3 [K09408]
- 111157436: retinoblastoma-like protein 2 [K16332]
- 111150819: tumor necrosis factor ligand superfamily member 6-like [K04389]
- 111150909: tumor necrosis factor ligand superfamily member 6 [K04389]
- 111158508: Bcl-2-like protein 11 [K16341]
- 111154124: 14-3-3 protein theta [K16197]
- 111141382: 14-3-3 protein beta/alpha [K16197]
- 111146608: 14-3-3 protein zeta/delta [K16197]
- 111151387: 14-3-3 protein epsilon [K06630]
- 111160059: 14-3-3 protein eta [K16198]
- 111146124: 14-3-3 protein gamma [K16198]
- 111149975: Bcl-2-antagonist of cell death [K02158]
- 111141775: bcl-2-like protein 1 [K04570]
- BCL2 (111154217): apoptosis regulator Bcl-2 [K02161]
- 111154673: caspase-9 isoform X1 [K04399; EC 3.4.22.62]
- 111147575: cyclic AMP-responsive element-binding protein 1 [K05870]
- 111142901: cyclic AMP-dependent transcription factor ATF-2 [K04450]
- 111157635: cyclic AMP-dependent transcription factor ATF-4 [K04374]
- 111151973: cyclic AMP-responsive element-binding protein 3 [K09048]
- 111146280: cyclic AMP-responsive element-binding protein 3 [K09048]
- 111150050: cyclic AMP-responsive element-binding protein 3 [K09048]
- 111138943: cyclic AMP-responsive element-binding protein 3 [K09048]
- 111161856: cyclic AMP-responsive element-binding protein 3 [K09048]
- 111147321: cyclic AMP-responsive element-binding protein 5 [K09047]
- 111152366: cyclic AMP-dependent transcription factor ATF-6 beta [K09049]
- 111161960: myeloid leukemia cell differntiation protein MCL-1 [K02539]
- 111161961: myeloid leukemia cell differntiation protein MCL-1 [K02539]
- 111146039: retinoic acid receptor RXR-alpha [K08524]
- NR4A1 (111157882): nuclear receptor subfamily 4 group A member 1 [K04465]
- IKBKG (111139191): NF-kappa-B essential modulator [K07210]
- CHUK (111144921): inhibitor of nuclear factor kappa-B kinase subunit alpha isoform X1 [K04467; EC 2.7.11.10]
- 111144397: inhibitor of nuclear factor kappa-B kinase subunit beta isoform X1 [K07209; EC 2.7.11.10]
- 111149956: transcription factor p65 [K04735]
- 111153611: nuclear factor NF-kappa-B p105 subunit [K02580]
- 111147604: transcriptional activator Myb isoform X1 [K09420]
- 111142120: E3 ubiquitin-protein ligase Mdm2 isoform X1 [K06643; EC 2.3.2.27]
- 111161133: cellular tumor antigen p53 [K04451]

[Compounds on the reference map, across all species]
AMP; Nitric oxide; 1-Phosphatidyl-D-myo-inositol 4,5-bisphosphate; Phosphatidylinositol-3,4,5-trisphosphate

[Related pathways]
- Glycolysis / Gluconeogenesis; MAPK signaling pathway; ErbB signaling pathway; Chemokine signaling pathway; NF-kappa B signaling pathway; FoxO signaling pathway; Cell cycle; p53 signaling pathway; mTOR signaling pathway; Apoptosis; VEGF signaling pathway; Focal adhesion; Toll-like receptor signaling pathway; JAK-STAT signaling pathway; B cell receptor signaling pathway; Insulin signaling pathway
